Trpv5
Organism: Rattus norvegicus (translated from human by orthology)
Evidence: text mining, prediction, high-throughput screens or automatic expansion of pathway diagrams; not curated as such by hand
Identifier: Q9JIP0
Protein name: Transient receptor potential cation channel subfamily V member 5

Text-mined or predicted regulation:
1. Transcription factors without a cited paper, each regulates transcription of Trpv5: A0A8I5ZMQ8, E2f4, Egr1, Foxa1 [PAZAR, DoRothEA confidence D]